Pathway: Cationic antimicrobial peptide (CAMP) resistance - Neisseria weixii
KEGG pathway nwx01503
Organism: Neisseria weixii (Prokaryotes > Bacteria > Betaproteobacteria > Neisseria)
Derived from the reference map by orthology, which does not show that the pathway is active here.
Class: Human Diseases > Drug resistance: antimicrobial

Interactions and regulation (reference wiring, genes placed by orthology):
  Key: -> activation, -| inhibition, => induced expression, =| repressed expression, --- binding, -+- dissociation, ..> indirect effect, -/- lost interaction, ... state change.
  CGZ65_10685 [acrA] --- CGZ65_10680 [acrB]

Genes:
  CGZ65_02410: protease Do [K04771; EC 3.4.21.107]
  CGZ65_11465: disulfide bond formation protein DsbA [K03673; EC 1.8.4.15]
  CGZ65_04420: peptidylprolyl isomerase [K03767; EC 5.2.1.8]
  CGZ65_10685: efflux transporter periplasmic adaptor subunit [K03585]
  CGZ65_10680: multidrug efflux RND transporter permease subunit [K18138]
